Nitrogen metabolism in Cyanothece sp. PCC 7425
Subsystem of KBase model GCF_000022045.1, a genome-scale metabolic model of Cyanothece sp. PCC 7425. It holds 8 reactions and 11 genes.
The model file names no subsystems; reactions are grouped by the subsystem or pathway that their identifiers have in BiGG, VMH, KEGG or MetaCyc, so a group may be only a fragment of its pathway.

1. carbonate hydro-lyase (carbon-dioxide-forming) (rxn00102_c0), EC 4.2.1.1
   H+ + H2CO3 ⇌ H2O + CO2  (cytosol)
   Genes: CYAN7425_RS12955 and CYAN7425_RS16690 and CYAN7425_RS15095 and CYAN7425_RS02025
   KEGG R00132

2. nitric oxide, NAD(P)H2:oxygen oxidoreductase (rxn03990_c0), EC 1.14.12.17
   NADH + 2 O2 + 2 NO ⇌ NAD + H+ + 2 Nitrate  (cytosol)
   Genes: CYAN7425_RS20825
   KEGG R05724

3. nitric oxide, NADPH2:oxygen oxidoreductase (rxn03991_c0), EC 1.14.12.17
   NADPH + 2 O2 + 2 NO ⇌ NADP + H+ + 2 Nitrate  (cytosol)
   Genes: CYAN7425_RS20825
   KEGG R05725

4. Cyanate C-N-lyase (rxn02529_c0), EC 4.2.1.104
   H+ + H2CO3 + Cyanate ⇌ CO2 + Carbamate  (cytosol)
   Genes: CYAN7425_RS00495
   KEGG R03546

5. carbamate hydro-lyase (rxn05064_c0), EC 3.5.1.110, 4.2.1.104
   2 H+ + Carbamate ⇌ CO2 + NH3  (cytosol)
   Genes: CYAN7425_RS00495
   KEGG R07316

6. ammonium-hydroxide:NADP+ oxidoreductase (rxn00568_c0), EC 1.6.6.-, 1.7.1.15, 1.7.1.4
   3 NADH + 5 H+ + Nitrite → 2 H2O + 3 NAD + NH3  (cytosol)
   Genes: CYAN7425_RS21440

7. Ammonia:ferredoxin oxidoreductase (rxn05893_c0), EC 1.7.7.1
   2 H2O + NH3 + 6 Oxidizedferredoxin ⇌ 8 H+ + Nitrite + 6 Reducedferredoxin  (cytosol)
   Genes: CYAN7425_RS21475
   KEGG R00790

8. reduced ferredoxin:dinitrogen oxidoreductase (ATP-hydrolysing) (rxn06874_c0), EC 1.18.6.1
   16 H2O + 16 ATP + N2 + 8 Reducedferredoxin ⇌ 16 ADP + 16 Phosphate + 2 NH3 + 6 H+ + 8 Oxidizedferredoxin + H2  (cytosol)
   Genes: CYAN7425_RS10685 or CYAN7425_RS10690 or CYAN7425_RS10680
   KEGG R05185

Genes: CYAN7425_RS21440, CYAN7425_RS00495, CYAN7425_RS12955, CYAN7425_RS16690, CYAN7425_RS15095, CYAN7425_RS02025, CYAN7425_RS21475, CYAN7425_RS20825, CYAN7425_RS10685, CYAN7425_RS10690, CYAN7425_RS10680